Circadian rhythm - fly - Scophthalmus maximus (turbot)
KEGG pathway smau04711
Organism: Scophthalmus maximus (turbot) (Eukaryotes > Animals > Fishes > other Teleostei)
Derived from the reference map by orthology, which does not show that the pathway is active here.
Class: Organismal Systems > Environmental adaptation

[Interactions and regulation (reference wiring, genes placed by orthology)]
- csnk1e/118288586 [CSNK1E] phosphorylates per2/118299893 [PER2].
- per2/118299893 [PER2] activates the complex of csnk1e/118288586 [CSNK1E] + per2/118299893 [PER2].
- The complex of csnk1e/118288586 [CSNK1E] + per2/118299893 [PER2] changes state to the complex of csnk1e/118288586 [CSNK1E] + per2/118299893 [PER2].
- The complex of csnk1e/118288586 [CSNK1E] + per2/118299893 [PER2] changes state to the complex of csnk1e/118288586 [CSNK1E] + per2/118299893 [PER2].
- The complex of csnk1e/118288586 [CSNK1E] + per2/118299893 [PER2] inhibits the complex of bmal1a/118290219 [ARNTL] + clockb/clocka.
- The complex of bmal1a/118290219 [ARNTL] + clockb/clocka induces expression of per2/118299893 [PER2] and hlfa group (hlfa, dbpa, dbpb, 118288006 [HLF]).
- hlfa group induces expression of clockb/clocka and bmal1a/118290219 [ARNTL].
- The complex of lsm12b + atxn2l/atxn2/118287649 [ATXN2] indirectly activates per2/118299893 [PER2].

[Genes]
- clockb (118312519): clock circadian regulator b isoform X1 [K02223; EC 2.3.1.48]
- clocka (118318589): circadian locomoter output cycles protein kaput isoform X1 [K02223; EC 2.3.1.48]
- 118290219: aryl hydrocarbon receptor nuclear translocator-like protein 2 isoform X3 [K02296]
- bmal1a (118315080): aryl hydrocarbon receptor nuclear translocator-like 1a [K02296]
- 118299893: period circadian protein homolog 2-like [K02633]
- per2 (118311342): period circadian protein homolog 2 isoform X1 [K02633]
- gsk3ba (118320556): glycogen synthase kinase-3 beta isoform X1 [K03083; EC 2.7.11.26]
- csnk1e (118288120): casein kinase I [K08960; EC 2.7.11.1]
- 118288586: casein kinase I [K08960; EC 2.7.11.1]
- 118288006: hepatic leukemia factor-like isoform X1 [K09057]
- hlfa (118288719): HLF transcription factor, PAR bZIP family member a [K09057]
- dbpa (118292340): D site albumin promoter binding protein a [K09057]
- dbpb (118300815): D site albumin promoter binding protein b isoform X1 [K09057]
- 118287649: ataxin-2 [K23625]
- atxn2l (118289080): ataxin-2 [K23625]
- atxn2 (118313791): ataxin-2 [K23625]
- lsm12b (118287335): protein LSM12 [K23643]
